Siroheme biosynthesis in Haloarcula mannanilytica

Class: Porphyrin-containing compound metabolism. Proteins placed by automatic annotation (unreviewed entries).

Sub-pathway: sirohydrochlorin from precorrin-2
Step 1 of 1: precorrin-2 dehydrogenase (EC 1.3.1.76). Genes: Harman_28310 (A0A4C2EKN6)
  precorrin-2 + NAD(+) = sirohydrochlorin + NADH + 2 H(+) [RHEA:15613]
